nucleotide metabolism > deoxynucleotide metabolism
Eucalyptus grandis, MapMan bin assignment (MapMan 3, Phytozome 201)

Identifier: 23.5
Parent bin: nucleotide metabolism
Child terms with annotated genes: nucleotide metabolism > deoxynucleotide metabolism > pseudouridine synthase (4); nucleotide metabolism > deoxynucleotide metabolism > cytosine deaminase (23)

nucleotide metabolism > deoxynucleotide metabolism > pseudouridine synthase (4):
- LOC104423907 (uncharacterized LOC104423907)
- EUGRSUZ_H03249
- XM_030628568.1
- LOC104422653 (uncharacterized LOC104422653)

nucleotide metabolism > deoxynucleotide metabolism > cytosine deaminase (23):
- EUGRSUZ_E02102
- LOC104445106 (tRNA-specific adenosine deaminase TAD2)
- LOC104429075 (tRNA-specific adenosine deaminase TAD3)
- EUGRSUZ_C03640
- LOC104442094 (riboflavin biosynthesis protein PYRD, chloroplastic)
- EUGRSUZ_E02296
- EUGRSUZ_E02600
- EUGRSUZ_E02248
- EUGRSUZ_E02551
- EUGRSUZ_E02201
- EUGRSUZ_L00998
- EUGRSUZ_E02142
- EUGRSUZ_E02171
- EUGRSUZ_E02915
- EUGRSUZ_E02175
- EUGRSUZ_E02232
- LOC104452576 (tRNA-specific adenosine deaminase TAD3)
- EUGRSUZ_E02240
- EUGRSUZ_E02530
- EUGRSUZ_E02291
- LOC104435927 (riboflavin biosynthesis protein PYRR, chloroplastic)
- LOC104438159 (tRNA-specific adenosine deaminase TAD3)
- EUGRSUZ_D00187
